Cell Envelope Biosynthesis in Stenoxybacter acetivorans DSM 19021
Subsystem of EMBL GEMs Stenoxybacter acetivorans DSM 19021, a genome-scale metabolic model of Stenoxybacter acetivorans DSM 19021. It holds 117 reactions and 35 genes.
The model file names no subsystems; reactions are grouped by the subsystem or pathway that their identifiers have in BiGG, VMH, KEGG or MetaCyc, so a group may be only a fragment of its pathway.

reaction | equation | compartment | EC | gene rule | PMID
3-oxoacyl-[acyl-carrier-protein] reductase (n-C4:0) | Acetoacetyl-ACP + H+ + NADPH <-> (3R)-3-Hydroxyacyl-[acyl-carrier protein] + NADP+ | cytosol | 1.1.1.100 | WP_037586577.1 | -
3-hydroxyacyl-[acyl-carrier-protein] dehydratase (n-C4:0) | (3R)-3-Hydroxyacyl-[acyl-carrier protein] -> But-2-enoyl-[acyl-carrier protein] + H2O | cytosol | 4.2.1.58 | WP_037588331.1 | -
Enoyl-[acyl-carrier-protein] reductase (NADH) (n-C4:0) | But-2-enoyl-[acyl-carrier protein] + H+ + NADH -> Butyryl-ACP (n-C4:0ACP) + NAD+ | cytosol | 2.3.1.- | WP_037585968.1 | -
3-oxoacyl-[acyl-carrier-protein] synthase (n-C6:0) | Butyryl-ACP (n-C4:0ACP) + H+ + Malonyl-[acyl-carrier protein] -> 3-Oxohexanoyl-[acyl-carrier protein] + Acyl carrier protein + CO2 | cytosol | 2.3.1.86 | WP_037586276.1 or WP_037587223.1 or WP_037587278.1 or WP_084224367.1 | -
3-oxoacyl-[acyl-carrier-protein] reductase (n-C6:0) | 3-Oxohexanoyl-[acyl-carrier protein] + H+ + NADPH <-> (R)-3-Hydroxyhexanoyl-[acyl-carrier protein] + NADP+ | cytosol | 2.3.1.86 | WP_037586577.1 | -
3-hydroxyacyl-[acyl-carrier-protein] dehydratase (n-C6:0) | (R)-3-Hydroxyhexanoyl-[acyl-carrier protein] -> H2O + Trans-Hex-2-enoyl-[acyl-carrier protein] | cytosol | 4.2.1.59 | WP_037588331.1 | -
Enoyl-[acyl-carrier-protein] reductase (NADH) (n-C6:0) | H+ + NADH + Trans-Hex-2-enoyl-[acyl-carrier protein] -> Hexanoyl-ACP (n-C6:0ACP) + NAD+ | cytosol | 2.3.1.- | WP_037585968.1 | -
3-oxoacyl-[acyl-carrier-protein] synthase (n-C8:0) | H+ + Hexanoyl-ACP (n-C6:0ACP) + Malonyl-[acyl-carrier protein] -> 3-Oxooctanoyl-[acyl-carrier protein] + Acyl carrier protein + CO2 | cytosol | 2.3.1.86 | WP_037586276.1 or WP_037587223.1 or WP_037587278.1 or WP_084224367.1 | -
3-oxoacyl-[acyl-carrier-protein] reductase (n-C8:0) | 3-Oxooctanoyl-[acyl-carrier protein] + H+ + NADPH <-> (R)-3-Hydroxyoctanoyl-[acyl-carrier protein] + NADP+ | cytosol | 2.3.1.86 | WP_037586577.1 | -
3-hydroxyacyl-[acyl-carrier-protein] dehydratase (n-C8:0) | (R)-3-Hydroxyoctanoyl-[acyl-carrier protein] -> H2O + Trans-Oct-2-enoyl-[acyl-carrier protein] | cytosol | 4.2.1.59 | WP_037588331.1 | -
Enoyl-[acyl-carrier-protein] reductase (NADH) (n-C8:0) | H+ + NADH + Trans-Oct-2-enoyl-[acyl-carrier protein] -> NAD+ + Octanoyl-ACP (n-C8:0ACP) | cytosol | 2.3.1.- | WP_037585968.1 | -
3-oxoacyl-[acyl-carrier-protein] synthase (n-C10:0) | H+ + Malonyl-[acyl-carrier protein] + Octanoyl-ACP (n-C8:0ACP) -> 3-Oxodecanoyl-[acyl-carrier protein] + Acyl carrier protein + CO2 | cytosol | 2.3.1.86 | WP_037586276.1 or WP_037587223.1 or WP_037587278.1 or WP_084224367.1 | -
3-oxoacyl-[acyl-carrier-protein] reductase (n-C10:0) | 3-Oxodecanoyl-[acyl-carrier protein] + H+ + NADPH <-> (R)-3-Hydroxydecanoyl-[acyl-carrier protein] + NADP+ | cytosol | 2.3.1.86 | WP_037586577.1 | -
3-hydroxyacyl-[acyl-carrier-protein] dehydratase (n-C10:0) | (R)-3-Hydroxydecanoyl-[acyl-carrier protein] -> H2O + Trans-Dec-2-enoyl-[acyl-carrier protein] | cytosol | 4.2.1.59 | WP_037588331.1 | -
Enoyl-[acyl-carrier-protein] reductase (NADH) (n-C10:0) | H+ + NADH + Trans-Dec-2-enoyl-[acyl-carrier protein] -> Decanoyl-ACP (n-C10:0ACP) + NAD+ | cytosol | 2.3.1.- | WP_037585968.1 | -
3-oxoacyl-[acyl-carrier-protein] synthase (n-C12:0) | Decanoyl-ACP (n-C10:0ACP) + H+ + Malonyl-[acyl-carrier protein] -> 3-Oxododecanoyl-[acyl-carrier protein] + Acyl carrier protein + CO2 | cytosol | 2.3.1.86 | WP_037586276.1 or WP_037587223.1 or WP_037587278.1 or WP_084224367.1 | -
3-oxoacyl-[acyl-carrier-protein] reductase (n-C12:0) | 3-Oxododecanoyl-[acyl-carrier protein] + H+ + NADPH <-> (R)-3-Hydroxydodecanoyl-[acyl-carrier protein] + NADP+ | cytosol | 2.3.1.86 | WP_037586577.1 | -
3-hydroxyacyl-[acyl-carrier-protein] dehydratase (n-C12:0) | (R)-3-Hydroxydodecanoyl-[acyl-carrier protein] -> H2O + Trans-Dodec-2-enoyl-[acyl-carrier protein] | cytosol | 4.2.1.59 | WP_037588331.1 | -
Enoyl-[acyl-carrier-protein] reductase (NADH) (n-C12:0) | H+ + NADH + Trans-Dodec-2-enoyl-[acyl-carrier protein] -> Dodecanoyl-ACP (n-C12:0ACP) + NAD+ | cytosol | 2.3.1.- | WP_037585968.1 | -
3-oxoacyl-[acyl-carrier-protein] synthase (n-C14:0) | Dodecanoyl-ACP (n-C12:0ACP) + H+ + Malonyl-[acyl-carrier protein] -> 3-Oxotetradecanoyl-[acyl-carrier protein] + Acyl carrier protein + CO2 | cytosol | 2.3.1.86 | WP_037586276.1 or WP_037587223.1 or WP_037587278.1 or WP_084224367.1 | -
3-oxoacyl-[acyl-carrier-protein] reductase (n-C14:0) | 3-Oxotetradecanoyl-[acyl-carrier protein] + H+ + NADPH <-> (R)-3-Hydroxytetradecanoyl-[acyl-carrier protein] + NADP+ | cytosol | 2.3.1.86 | WP_037586577.1 | -
3-hydroxyacyl-[acyl-carrier-protein] dehydratase (n-C14:0) | (R)-3-Hydroxytetradecanoyl-[acyl-carrier protein] -> H2O + Trans-Tetradec-2-enoyl-[acyl-carrier protein] | cytosol | 4.2.1.59 | WP_037588331.1 | -
Enoyl-[acyl-carrier-protein] reductase (NADH) (n-C14:0) | H+ + NADH + Trans-Tetradec-2-enoyl-[acyl-carrier protein] -> Myristoyl-ACP (n-C14:0ACP) + NAD+ | cytosol | 2.3.1.- | WP_037585968.1 | -
3-oxoacyl-[acyl-carrier-protein] synthase (n-C16:0) | H+ + Malonyl-[acyl-carrier protein] + Myristoyl-ACP (n-C14:0ACP) -> 3-Oxohexadecanoyl-[acyl-carrier protein] + Acyl carrier protein + CO2 | cytosol | 2.3.1.86 | WP_037586276.1 or WP_037587223.1 or WP_037587278.1 or WP_084224367.1 | -
3-oxoacyl-[acyl-carrier-protein] reductase (n-C16:0) | 3-Oxohexadecanoyl-[acyl-carrier protein] + H+ + NADPH <-> R-3-hydroxypalmitoyl-[acyl-carrier protein] + NADP+ | cytosol | 2.3.1.86 | WP_037586577.1 | -
3-hydroxyacyl-[acyl-carrier-protein] dehydratase (n-C16:0) | R-3-hydroxypalmitoyl-[acyl-carrier protein] -> H2O + Trans-Hexadec-2-enoyl-[acyl-carrier protein] | cytosol | 4.2.1.59 | WP_037588331.1 | -
Enoyl-[acyl-carrier-protein] reductase (NADH) (n-C16:0) | H+ + NADH + Trans-Hexadec-2-enoyl-[acyl-carrier protein] -> NAD+ + Palmitoyl-ACP (n-C16:0ACP) | cytosol | 1.3.1.9 | WP_037585968.1 | -
3-oxoacyl-[acyl-carrier-protein] synthase (n-C18:0) | H+ + Malonyl-[acyl-carrier protein] + Palmitoyl-ACP (n-C16:0ACP) -> 3-Oxooctadecanoyl-[acyl-carrier protein] + Acyl carrier protein + CO2 | cytosol | 2.3.1.41 | WP_037586276.1 or WP_037587223.1 or WP_037587278.1 or WP_084224367.1 | -
3-oxoacyl-[acyl-carrier-protein] reductase (n-C18:0) | 3-Oxooctadecanoyl-[acyl-carrier protein] + H+ + NADPH <-> (R)-3-Hydroxyoctadecanoyl-[acyl-carrier protein] + NADP+ | cytosol | 1.1.1.100 | WP_037586577.1 | -
3-hydroxyacyl-[acyl-carrier-protein] dehydratase (n-C18:0) | (R)-3-Hydroxyoctadecanoyl-[acyl-carrier protein] -> H2O + Trans-octadec-2-enoyl-[acyl-carrier protein] | cytosol | 4.2.1.61 | WP_037588331.1 | -
Enoyl-[acyl-carrier-protein] reductase (NADH) (n-C18:0) | H+ + NADH + Trans-octadec-2-enoyl-[acyl-carrier protein] -> NAD+ + Octadecanoyl-ACP (n-C18:0ACP) | cytosol | 1.3.1.9 | WP_037585968.1 | -
Enoyl-[acyl-carrier-protein] reductase (NADPH) (n-C18:0) | H+ + NADPH + Trans-octadec-2-enoyl-[acyl-carrier protein] -> NADP+ + Octadecanoyl-ACP (n-C18:0ACP) | cytosol | 1.3.1.10 | WP_037585968.1 | -
Acyl-[acyl-carrier-protein] synthetase (n-C14:0) | Acyl carrier protein + ATP + Tetradecanoate (n-C14:0) -> AMP + Myristoyl-ACP (n-C14:0ACP) + Diphosphate | cytosol | 6.2.1.20 | WP_051940421.1 | -
Acyl-[acyl-carrier-protein] synthetase  (n-C14:1) | Acyl carrier protein + ATP + Tetradecenoate (n-C14:1) -> AMP + Diphosphate + Cis-tetradec-7-enoyl-[acyl-carrier protein] (n-C14:1) | cytosol | 6.2.1.20 | WP_051940421.1 | -
3-oxoacyl-[acyl-carrier-protein] synthase (n-C16:1) | H+ + Malonyl-[acyl-carrier protein] + Cis-tetradec-7-enoyl-[acyl-carrier protein] (n-C14:1) -> 3-oxo-cis-palm-9-eoyl-[acyl-carrier protein] + Acyl carrier protein + CO2 | cytosol | 2.3.1.41 | WP_037586276.1 or WP_037587223.1 or WP_037587278.1 or WP_084224367.1 | -
3-oxoacyl-[acyl-carrier-protein] reductase (n-C16:1) | 3-oxo-cis-palm-9-eoyl-[acyl-carrier protein] + H+ + NADPH -> (R)-3-hydroxy-cis-palm-9-eoyl-[acyl-carrier protein] + NADP+ | cytosol | 1.1.1.100 | WP_037586577.1 | -
3-hydroxyacyl-[acyl-carrier-protein] dehydratase (n-C16:1) | (R)-3-hydroxy-cis-palm-9-eoyl-[acyl-carrier protein] -> H2O + Trans-3-cis-9-palmitoleoyl-[acyl-carrier protein] | cytosol | 4.2.1.61 | WP_037588331.1 | -
Enoyl-[acyl-carrier-protein] reductase (NADH) (n-C16:1) | H+ + NADH + Trans-3-cis-9-palmitoleoyl-[acyl-carrier protein] -> Cis-hexadec-9-enoyl-[acyl-carrier protein] (n-C16:1) + NAD+ | cytosol | 1.3.1.9 | WP_037585968.1 | -
3-oxoacyl-[acyl-carrier-protein] synthase (n-C18:1) | H+ + Cis-hexadec-9-enoyl-[acyl-carrier protein] (n-C16:1) + Malonyl-[acyl-carrier protein] -> 3-oxo-cis-vacc-11-enoyl-[acyl-carrier protein] + Acyl carrier protein + CO2 | cytosol | 2.3.1.179 | WP_037586276.1 or WP_037587223.1 or WP_037587278.1 or WP_084224367.1 | -
3-oxoacyl-[acyl-carrier-protein] reductase (n-C18:1) | 3-oxo-cis-vacc-11-enoyl-[acyl-carrier protein] + H+ + NADPH -> (R)-3-hydroxy-cis-vacc-11-enoyl-[acyl-carrier protein] + NADP+ | cytosol | 1.1.1.100 | WP_037586577.1 | -
3-hydroxyacyl-[acyl-carrier-protein] dehydratase (n-C18:1) | (R)-3-hydroxy-cis-vacc-11-enoyl-[acyl-carrier protein] -> H2O + Trans-3-cis-11-vacceoyl-[acyl-carrier protein] | cytosol | 4.2.1.61 | WP_037588331.1 | -
Enoyl-[acyl-carrier-protein] reductase (NADH) (n-C18:1) | H+ + NADH + Trans-3-cis-11-vacceoyl-[acyl-carrier protein] -> NAD+ + Cis-octadec-11-enoyl-[acyl-carrier protein] (n-C18:1) | cytosol | 1.3.1.9 | WP_037585968.1 | -
Enoyl-[acyl-carrier-protein] reductase (NADPH) (n-C18:1) | H+ + NADPH + Trans-3-cis-11-vacceoyl-[acyl-carrier protein] -> NADP+ + Cis-octadec-11-enoyl-[acyl-carrier protein] (n-C18:1) | cytosol | 1.3.1.10 | WP_037585968.1 | -
Acyl-[acyl-carrier-protein] synthetase  (n-C16:0) | Acyl carrier protein + ATP + Hexadecanoate (n-C16:0) -> AMP + Palmitoyl-ACP (n-C16:0ACP) + Diphosphate | cytosol | 6.2.1.20 | WP_051940421.1 | -
Acyl-[acyl-carrier-protein] synthetase  (n-C16:1) | Acyl carrier protein + ATP + Hexadecenoate (n-C16:1) -> AMP + Cis-hexadec-9-enoyl-[acyl-carrier protein] (n-C16:1) + Diphosphate | cytosol | - | WP_051940421.1 | -
Acyl-[acyl-carrier-protein] synthetase  (n-C18:1) | Acyl carrier protein + ATP + Octadecenoate (n-C18:1) -> AMP + Cis-octadec-11-enoyl-[acyl-carrier protein] (n-C18:1) + Diphosphate | cytosol | - | WP_051940421.1 | -
Acyl-[acyl-carrier-protein] synthetase  (n-C18:0) | Acyl carrier protein + ATP + Octadecanoate (n-C18:0) -> AMP + Octadecanoyl-ACP (n-C18:0ACP) + Diphosphate | cytosol | 6.2.1.20 | WP_051940421.1 | -
Acyl-[acyl-carrier-protein] synthetase  (n-C12:0) | Acyl carrier protein + ATP + Dodecanoate (n-C12:0) -> AMP + Dodecanoyl-ACP (n-C12:0ACP) + Diphosphate | cytosol | 6.2.1. | WP_051940421.1 | -
Acyl-[acyl-carrier-protein] synthetase  (n-C8:0) | Acyl carrier protein + ATP + Octanoate (n-C8:0) -> AMP + Octanoyl-ACP (n-C8:0ACP) + Diphosphate | cytosol | 6.2.1. | WP_051940421.1 | -
Enoyl-[acyl-carrier-protein] reductase (NADPH) (n-C16:1) | H+ + NADPH + Trans-3-cis-9-palmitoleoyl-[acyl-carrier protein] -> Cis-hexadec-9-enoyl-[acyl-carrier protein] (n-C16:1) + NADP+ | cytosol | 1.3.1.10 | WP_037585968.1 | -
Enoyl-[acyl-carrier-protein] reductase (NADPH) (n-C16:0) | H+ + NADPH + Trans-Hexadec-2-enoyl-[acyl-carrier protein] -> NADP+ + Palmitoyl-ACP (n-C16:0ACP) | cytosol | 1.3.1.10 | WP_037585968.1 | -
Enoyl-[acyl-carrier-protein] reductase (NADPH) (n-C14:0) | H+ + NADPH + Trans-Tetradec-2-enoyl-[acyl-carrier protein] -> Myristoyl-ACP (n-C14:0ACP) + NADP+ | cytosol | 2.3.1.86 | WP_037585968.1 | -
Enoyl-[acyl-carrier-protein] reductase (NADPH) (n-C12:0) | H+ + NADPH + Trans-Dodec-2-enoyl-[acyl-carrier protein] -> Dodecanoyl-ACP (n-C12:0ACP) + NADP+ | cytosol | 2.3.1.86 | WP_037585968.1 | -
Enoyl-[acyl-carrier-protein] reductase (NADPH) (n-C10:0) | H+ + NADPH + Trans-Dec-2-enoyl-[acyl-carrier protein] -> Decanoyl-ACP (n-C10:0ACP) + NADP+ | cytosol | 2.3.1.86 | WP_037585968.1 | -
Trans-2-decenoyl-ACP isomerase | Trans-Dec-2-enoyl-[acyl-carrier protein] <-> Cis-dec-3-enoyl-[acyl-carrier protein] (n-C10:1) | cytosol | - | - | -
3-oxoacyl-[acyl-carrier-protein] synthase (n-C12:1) | Cis-dec-3-enoyl-[acyl-carrier protein] (n-C10:1) + H+ + Malonyl-[acyl-carrier protein] -> 3-oxo-cis-dodec-5-enoyl-[acyl-carrier protein] + Acyl carrier protein + CO2 | cytosol | 2.3.1.41 | WP_037586276.1 or WP_037587223.1 or WP_037587278.1 or WP_084224367.1 | -
3-oxoacyl-[acyl-carrier-protein] reductase (n-C12:1) | 3-oxo-cis-dodec-5-enoyl-[acyl-carrier protein] + H+ + NADPH -> (R)-3-hydroxy-cis-dodec-5-enoyl-[acyl-carrier protein] + NADP+ | cytosol | 1.1.1.100 | WP_037586577.1 | -
3-hydroxyacyl-[acyl-carrier-protein] dehydratase (n-C12:1) | (R)-3-hydroxy-cis-dodec-5-enoyl-[acyl-carrier protein] -> H2O + Trans-3-cis-5-dodecenoyl-[acyl-carrier protein] | cytosol | 4.2.1.61 | WP_037588331.1 | -
Enoyl-[acyl-carrier-protein] reductase (NADH) (n-C12:1) | H+ + NADH + Trans-3-cis-5-dodecenoyl-[acyl-carrier protein] -> Cis-dodec-5-enoyl-[acyl-carrier protein] (n-C12:1) + NAD+ | cytosol | 1.3.1.9 | WP_037585968.1 | -
3-oxoacyl-[acyl-carrier-protein] synthase (n-C14:1) | Cis-dodec-5-enoyl-[acyl-carrier protein] (n-C12:1) + H+ + Malonyl-[acyl-carrier protein] -> 3-oxo-cis-myristol-7-eoyl-[acyl-carrier protein] + Acyl carrier protein + CO2 | cytosol | 2.3.1.41 | WP_037586276.1 or WP_037587223.1 or WP_037587278.1 or WP_084224367.1 | -
3-oxoacyl-[acyl-carrier-protein] reductase (n-C14:1) | 3-oxo-cis-myristol-7-eoyl-[acyl-carrier protein] + H+ + NADPH -> (R)-3-hydroxy-cis-myristol-7-eoyl-[acyl-carrier protein] + NADP+ | cytosol | 1.1.1.100 | WP_037586577.1 | -
3-hydroxyacyl-[acyl-carrier-protein] dehydratase (n-C14:1) | (R)-3-hydroxy-cis-myristol-7-eoyl-[acyl-carrier protein] -> H2O + Trans-3-cis-7-myristoleoyl-[acyl-carrier protein] | cytosol | 4.2.1.61 | WP_037588331.1 | -
Enoyl-[acyl-carrier-protein] reductase (NADH) (n-C14:1) | H+ + NADH + Trans-3-cis-7-myristoleoyl-[acyl-carrier protein] -> NAD+ + Cis-tetradec-7-enoyl-[acyl-carrier protein] (n-C14:1) | cytosol | 1.3.1.9 | WP_037585968.1 | -
Enoyl-[acyl-carrier-protein] reductase (NADPH) (n-C14:1) | H+ + NADPH + Trans-3-cis-7-myristoleoyl-[acyl-carrier protein] -> NADP+ + Cis-tetradec-7-enoyl-[acyl-carrier protein] (n-C14:1) | cytosol | 1.3.1.10 | WP_037585968.1 | -
Enoyl-[acyl-carrier-protein] reductase (NADPH) (n-C12:1) | H+ + NADPH + Trans-3-cis-5-dodecenoyl-[acyl-carrier protein] -> Cis-dodec-5-enoyl-[acyl-carrier protein] (n-C12:1) + NADP+ | cytosol | 1.3.1.10 | WP_037585968.1 | -
Enoyl-[acyl-carrier-protein] reductase (NADPH) (n-C8:0) | H+ + NADPH + Trans-Oct-2-enoyl-[acyl-carrier protein] -> NADP+ + Octanoyl-ACP (n-C8:0ACP) | cytosol | 2.3.1.86 | WP_037585968.1 | -
Enoyl-[acyl-carrier-protein] reductase (NADPH) (n-C6:0) | H+ + NADPH + Trans-Hex-2-enoyl-[acyl-carrier protein] -> Hexanoyl-ACP (n-C6:0ACP) + NADP+ | cytosol | 2.3.1.86 | WP_037585968.1 | -
Enoyl-[acyl-carrier-protein] reductase (NADPH) (n-C4:0) | But-2-enoyl-[acyl-carrier protein] + H+ + NADPH -> Butyryl-ACP (n-C4:0ACP) + NADP+ | cytosol | 2.3.1.86 | WP_037585968.1 | -
D-alanine-D-alanine ligase (reversible) | 2 D-Alanine + ATP <-> ADP + D-Alanyl-D-alanine + H+ + Phosphate | cytosol | 6.3.2.4 | WP_037585498.1 | -
UDP-N-acetylmuramoyl-L-alanyl-D-glutamyl-meso-2,6-diaminopimeloyl-D-alanyl-D-alanine synthetase | D-Alanyl-D-alanine + ATP + UDP-N-acetylmuramoyl-L-alanyl-D-gamma-glutamyl-meso-2,6-diaminopimelate -> ADP + H+ + Phosphate + UDP-N-acetylmuramoyl-L-alanyl-D-glutamyl-meso-2,6-diaminopimeloyl-D-alanyl-D-alanine | cytosol | 6.3.2.10 | WP_037588695.1 | -
Phospho-N-acetylmuramoyl-pentapeptide-transferase (meso-2,6-diaminopimelate) | Undecaprenyl phosphate + UDP-N-acetylmuramoyl-L-alanyl-D-glutamyl-meso-2,6-diaminopimeloyl-D-alanyl-D-alanine -> Undecaprenyl-diphospho-N-acetylmuramoyl-L-alanyl-D-glutamyl-meso-2,6-diaminopimeloyl-D-alanyl-D-alanine + UMP | cytosol | 2.7.8.13 | WP_037587993.1 | -
UDP-N-acetylglucosamine-N-acetylmuramyl-(pentapeptide)pyrophosphoryl-undecaprenol N-acetylglucosamine transferase | UDP-N-acetyl-D-glucosamine + Undecaprenyl-diphospho-N-acetylmuramoyl-L-alanyl-D-glutamyl-meso-2,6-diaminopimeloyl-D-alanyl-D-alanine -> H+ + Undecaprenyl-diphospho-N-acetylmuramoyl-(N-acetylglucosamine)-L-ala-D-glu-meso-2,6-diaminopimeloyl-D-ala-D-ala + UDP | cytosol | 2.4.1.227 | WP_037586302.1 | -
Fatty-acid-CoA ligase (decanoate transport via vectoral Co-A coupling) | ATP [cytosol] + CoA [cytosol] + Decanoate (n-C10:0) [periplasm] + H+ [periplasm] -> AMP [cytosol] + Decanoyl-CoA (n-C10:0CoA) [cytosol] + H+ [cytosol] + Diphosphate [cytosol] | several | - | WP_037585895.1 | -
Fatty-acid-CoA ligase (dodecanoate transport via vectoral Co-A coupling) | ATP [cytosol] + CoA [cytosol] + Dodecanoate (n-C12:0) [periplasm] + H+ [periplasm] -> AMP [cytosol] + Dodecanoyl-CoA (n-C12:0CoA) [cytosol] + H+ [cytosol] + Diphosphate [cytosol] | several | - | WP_037585895.1 | -
Fatty-acid-CoA thioesterase (dodecanoate) | Dodecanoyl-CoA (n-C12:0CoA) + H2O -> CoA + Dodecanoate (n-C12:0) + H+ | cytosol | 3.1.2.2 | - | -
Fatty-acid-CoA ligase (tetradecanoate transport via vectoral Co-A coupling) | ATP [cytosol] + CoA [cytosol] + H+ [periplasm] + Tetradecanoate (n-C14:0) [periplasm] -> AMP [cytosol] + H+ [cytosol] + Diphosphate [cytosol] + Tetradecanoyl-CoA (n-C14:0CoA) [cytosol] | several | - | WP_037585895.1 | -
Fatty-acid-CoA thioesterase (tetradecanoate) | H2O + Tetradecanoyl-CoA (n-C14:0CoA) -> CoA + H+ + Tetradecanoate (n-C14:0) | cytosol | 3.1.2.2 | WP_051940435.1 | -
Fatty-acid-CoA ligase (tetradecenoate transport via vectoral Co-A coupling) | ATP [cytosol] + CoA [cytosol] + H+ [periplasm] + Tetradecenoate (n-C14:1) [periplasm] -> AMP [cytosol] + H+ [cytosol] + Diphosphate [cytosol] + Tetradecenoyl-CoA (n-C14:1CoA) [cytosol] | several | - | WP_037585895.1 | -
Fatty-acid-CoA thioesterase (tetradecenoate) | H2O + Tetradecenoyl-CoA (n-C14:1CoA) -> CoA + H+ + Tetradecenoate (n-C14:1) | cytosol | - | - | -
Fatty-acid-CoA ligase (hexadecanoate transport via vectoral Co-A coupling) | ATP [cytosol] + CoA [cytosol] + H+ [periplasm] + Hexadecanoate (n-C16:0) [periplasm] -> AMP [cytosol] + H+ [cytosol] + Palmitoyl-CoA (n-C16:0CoA) [cytosol] + Diphosphate [cytosol] | several | - | WP_037585895.1 | -
Fatty-acid-CoA thioesterase (hexadecanoate) | H2O + Palmitoyl-CoA (n-C16:0CoA) -> CoA + H+ + Hexadecanoate (n-C16:0) | cytosol | 3.1.2.22 | WP_051940435.1 | -
Fatty-acid-CoA ligase (hexadecenoate transport via vectoral Co-A coupling) | ATP [cytosol] + CoA [cytosol] + H+ [periplasm] + Hexadecenoate (n-C16:1) [periplasm] -> AMP [cytosol] + H+ [cytosol] + Hexadecenoyl-CoA (n-C16:1CoA) [cytosol] + Diphosphate [cytosol] | several | - | WP_037585895.1 | -
Fatty-acid-CoA thioesterase (hexadecenoate) | H2O + Hexadecenoyl-CoA (n-C16:1CoA) -> CoA + H+ + Hexadecenoate (n-C16:1) | cytosol | - | WP_051940435.1 | -
Fatty-acid-CoA ligase (octadecanoate transport via vectoral Co-A coupling) | ATP [cytosol] + CoA [cytosol] + H+ [periplasm] + Octadecanoate (n-C18:0) [periplasm] -> AMP [cytosol] + H+ [cytosol] + Diphosphate [cytosol] + Stearoyl-CoA (n-C18:0CoA) [cytosol] | several | - | WP_037585895.1 | -
Fatty-acid-CoA ligase (octadecenoate transport via vectoral Co-A coupling) | ATP [cytosol] + CoA [cytosol] + H+ [periplasm] + Octadecenoate (n-C18:1) [periplasm] -> AMP [cytosol] + H+ [cytosol] + Octadecenoyl-CoA (n-C18:1CoA) [cytosol] + Diphosphate [cytosol] | several | - | WP_037585895.1 | -
Fatty-acid-CoA thioesterase (octadecenoate) | H2O + Octadecenoyl-CoA (n-C18:1CoA) -> CoA + H+ + Octadecenoate (n-C18:1) | cytosol | - | - | -
Fatty-acid-CoA ligase (hexanoate transport via vectoral Co-A coupling) | ATP [cytosol] + CoA [cytosol] + H+ [periplasm] + Hexanoate (n-C6:0) [periplasm] -> AMP [cytosol] + H+ [cytosol] + Hexanoyl-CoA (n-C6:0CoA) [cytosol] + Diphosphate [cytosol] | several | - | WP_037585895.1 | -
Fatty-acid-CoA ligase (octanoate transport via vectoral Co-A coupling) | ATP [cytosol] + CoA [cytosol] + H+ [periplasm] + Octanoate (n-C8:0) [periplasm] -> AMP [cytosol] + H+ [cytosol] + Octanoyl-CoA (n-C8:0CoA) [cytosol] + Diphosphate [cytosol] | several | - | WP_037585895.1 | -
Fatty-acid-CoA thioesterase (octanoate) | H2O + Octanoyl-CoA (n-C8:0CoA) -> CoA + H+ + Octanoate (n-C8:0) | cytosol | - | - | -
Glucosamine-1-phosphate N-acetyltransferase | Acetyl-CoA + D-Glucosamine 1-phosphate -> N-Acetyl-D-glucosamine 1-phosphate + CoA + H+ | cytosol | 2.3.1.157 | WP_037587299.1 or WP_037588688.1 | -
UDP-N-acetylglucosamine diphosphorylase | N-Acetyl-D-glucosamine 1-phosphate + H+ + UTP -> Diphosphate + UDP-N-acetyl-D-glucosamine | cytosol | 2.7.7.23 | WP_037587299.1 or WP_037588688.1 | -
UDP-N-acetylglucosamine 1-carboxyvinyltransferase | Phosphoenolpyruvate + UDP-N-acetyl-D-glucosamine -> Phosphate + UDP-N-acetyl-3-O-(1-carboxyvinyl)-D-glucosamine | cytosol | 2.5.1.7 | WP_037587237.1 | -
UDP-N-acetylenolpyruvoylglucosamine reductase | H+ + NADPH + UDP-N-acetyl-3-O-(1-carboxyvinyl)-D-glucosamine -> NADP+ + UDP-N-acetylmuramate | cytosol | 1.3.1.98 | WP_037587254.1 | -
UDP-N-acetylmuramoyl-L-alanine synthetase | L-Alanine + ATP + UDP-N-acetylmuramate -> ADP + H+ + Phosphate + UDP-N-acetylmuramoyl-L-alanine | cytosol | 6.3.2.8 | WP_037586798.1 | -
UDP-N-acetylmuramoyl-L-alanyl-D-glutamate synthetase | ATP + D-Glutamate + UDP-N-acetylmuramoyl-L-alanine -> ADP + H+ + Phosphate + UDP-N-acetylmuramoyl-L-alanyl-D-glutamate | cytosol | 6.3.2.9 | WP_037586330.1 | -
UDP-N-acetylmuramoyl-L-alanyl-D-glutamyl-meso-2,6-diaminopimelate synthetase | Meso-2,6-Diaminoheptanedioate + ATP + UDP-N-acetylmuramoyl-L-alanyl-D-glutamate -> ADP + H+ + Phosphate + UDP-N-acetylmuramoyl-L-alanyl-D-gamma-glutamyl-meso-2,6-diaminopimelate | cytosol | 6.3.2.13 | WP_037585408.1 | -
Alpha-D-glucose cytidylyltransferase | CTP + D-Glucose 1-phosphate + H+ <-> Diphosphate + CDP-glucose | cytosol | 2.7.7.33 | - | -
CDP glucose 4 6 dehydratase | CDP-glucose -> H2O + CDP-4-dehydro-6-deoxy-D-glucose | cytosol | 4.2.1.45 | - | -
CDP 4 dehydro 6 deoxyglucose reductase | H+ + NADH + CDP-4-dehydro-6-deoxy-D-glucose -> H2O + NAD+ + CDP-4-dehydro-3-6-dideoxy-D-glucose | cytosol | - | - | -
CDP abequose synthase | H+ + NADH + CDP-4-dehydro-3-6-dideoxy-D-glucose -> NAD+ + CDP-abequose | cytosol | - | - | -
Abequosyl transferase | CDP-abequose + Undecaprenyl diphosphate galactose-rhamnose-mannose -> CDP + H+ + Undecaprenyl diphosphate galactose-rhamnose-mannose-abequose | cytosol | - | - | -
O-antigen Acetyl-Transferase | Acetyl-CoA + Undecaprenyl diphosphate galactose-rhamnose-mannose-abequose -> CoA + Undecaprenyl diphosphate galactose-rhamnose-mannose-abequose-acetyl | cytosol | - | - | -
Glucose-1-phosphate thymidylyltransferase | DTTP + D-Glucose 1-phosphate + H+ -> DTDPglucose + Diphosphate | cytosol | 2.7.7.24 | WP_037585214.1 | -
DTDPglucose 4,6-dehydratase | DTDPglucose -> DTDP-4-dehydro-6-deoxy-D-glucose + H2O | cytosol | 4.2.1.46 | WP_037585211.1 or WP_037585490.1 | -
DTDP-4-dehydrorhamnose 3,5-epimerase | DTDP-4-dehydro-6-deoxy-D-glucose -> DTDP-4-dehydro-6-deoxy-L-mannose | cytosol | 5.1.3.13 | WP_037585215.1 | -
DTDP-4-dehydrorhamnose reductase | DTDP-4-dehydro-6-deoxy-L-mannose + H+ + NADPH -> DTDP-L-rhamnose + NADP+ | cytosol | 1.1.1.133 | WP_037585212.1 or WP_037587196.1 | -
Rhamnosyl transferase | DTDP-L-rhamnose + Undecaprenyl diphosphate galactose -> DTDP + H+ + Undecaprenyl diphosphate galactose-rhamnose | cytosol | - | - | -
Mannosyl transferase | GDP-D-mannose + Undecaprenyl diphosphate galactose-rhamnose -> GDP + H+ + Undecaprenyl diphosphate galactose-rhamnose-mannose | cytosol | - | - | -
UTP-glucose-1-phosphate uridylyltransferase (irreversible) | D-Glucose 1-phosphate + H+ + UTP -> Diphosphate + UDPglucose | cytosol | 2.7.7.9 | WP_037585294.1 | -
Glutamine-fructose-6-phosphate transaminase | D-Fructose 6-phosphate + L-Glutamine -> D-Glucosamine 6-phosphate + L-Glutamate | cytosol | 2.6.1.16 | WP_037587291.1 | -
Phosphoglucosamine mutase | D-Glucosamine 1-phosphate <-> D-Glucosamine 6-phosphate | cytosol | 5.4.2.10 | WP_037586380.1 | -
Glutamate racemase | D-Glutamate <-> L-Glutamate | cytosol | 5.1.1.3 | WP_037586097.1 | -
Myo-inositol 1-phosphatase | H2O + 1D-myo-Inositol 1-phosphate -> Myo-Inositol + Phosphate | cytosol | 3.1.3.25 | WP_037585735.1 or WP_051940237.1 | -
Undecaprenyl-diphosphatase | H2O + Undecaprenyl diphosphate -> H+ + Phosphate + Undecaprenyl phosphate | cytosol | - | WP_037587338.1 | -
Undecaprenol-phosphate galactosephosphotransferase | 2 H+ + Undecaprenyl phosphate + UDPgalactose -> UMP + Undecaprenyl diphosphate galactose | cytosol | - | - | -
GDP-mannose phyrophosphatase | GDP-D-mannose + H2O -> GMP + 2 H+ + D-Mannose 1-phosphate | cytosol | 3.6.1.21 | - | -
Mannose-1-phosphate guanylyltransferase (GDP) | GDP + H+ + D-Mannose 1-phosphate -> GDP-D-mannose + Phosphate | cytosol | 2.7.7.22 | WP_037586407.1 | -